2841596.3 (emmamglass/ProbioticsAndWomensHealth): Starch and sucrose metabolism
Organism: Hallella faecis
10 reactions and 19 genes.
The model file names no subsystems; reactions are grouped by the subsystem or pathway that their identifiers have in BiGG, VMH, KEGG or MetaCyc, so a group may be only a fragment of its pathway.
The model names genes by KEGG entries, such as pru:PRU_0270. These are probably homologs, not this organism's own genes.

1. maltose glucohydrolase, EC 3.2.1.20
   Maltose + H2O <=> 2 ALPHA-D-GLUCOSE  (cytosol)
   Genes: pru:PRU_0270 or arb:A9P82_00655 or gsr:GS3922_12440 or hyj:FHG12_11455 or gwc:GWCH70_0704

2. R06088, EC 3.2.1.20, 3.2.1.26, 3.2.1.48
   H2O + Sucrose <=> FRUCTOSE + ALPHA-D-GLUCOSE  (cytosol)
   Genes: pru:PRU_0270 or arb:A9P82_00655 or gsr:GS3922_12440 or hyj:FHG12_11455 or gwc:GWCH70_0704

3. Hexokinase, EC 2.7.1.1, 2.7.1.4
   ATP + FRUCTOSE <=> ADP + H+ + 6-O-phosphonato-beta-D-fructofuranose  (cytosol)
   Genes: pdt:Prede_1504 or peo:AS203_11330

4. Alpha,Alpha-Trehalase (Vacuolar), EC 3.2.1.28
   TRHL + H2O <=> 2 D-Glucose  (cytosol)
   Genes: msv:Mesil_0668

5. D-Glucoside glucohydrolase, EC 3.2.1.21
   D-Glucoside + H2O <=> ROH + D-Glucose  (cytosol)
   Genes: noa:BKM31_32915 or salh:HMF8227_00894

6. 1,4-alpha-D-Glucan:orthophosphate alpha-D-glucosyltransferase, EC 2.4.1.1
   Glucose-1-phosphate + Amylose <=> Starch + Phosphate  (cytosol)
   Genes: poc:NCTC13071_00989 or pdt:Prede_0391 or ttz:FHG85_03040 or pru:PRU_1371 or pdt:Prede_1111

7. beta-D-Glucose 1-phosphate 1,6-phosphomutase, EC 5.4.2.6
   beta-D-Glucose 1-phosphate <=> beta-D-Glucose 6-phosphate  (cytosol)
   Genes: poc:NCTC13071_00340 or pdt:Prede_0647

8. Adenosine Diphosphate Glucose Pyrophosphorylase, EC 2.7.7.27
   ATP + Glucose-1-phosphate => ADPglucose + PPi  (cytosol)
   Genes: spon:HME9304_00711

9. UDP glucuronic epimerase, EC 5.1.3.6
   UDPglucuronate <=> UDPgalacturonate  (cytosol)
   Genes: bhl:Bache_0967

10. Cellobiose Glucohydrolase, EC 3.2.1.21
   CELB + H2O <=> 2 beta-D-Glucose  (cytosol)
   Genes: noa:BKM31_32915 or salh:HMF8227_00894

Genes: pru:PRU_0270, arb:A9P82_00655, gsr:GS3922_12440, hyj:FHG12_11455, gwc:GWCH70_0704, msv:Mesil_0668, poc:NCTC13071_00989, pdt:Prede_0391, ttz:FHG85_03040, pru:PRU_1371, pdt:Prede_1111, poc:NCTC13071_00340, pdt:Prede_0647, pdt:Prede_1504, peo:AS203_11330, spon:HME9304_00711, bhl:Bache_0967, noa:BKM31_32915, salh:HMF8227_00894